chlorophyll cycle

Organism: Nelumbo nucifera
Source: SacredlotusCyc enzyme list, placed on PMN pathways by enzyme name (computationally predicted pathway/genome database)

Identifier: PWY-5068
Synonyms: chlorophyll b biosynthesis
Pathway class: Chlorophyll a Biosynthesis
Linked pathways: chlorophyll a -> chlorophyll a degradation I; phytyl diphosphate -> phytyl diphosphate biosynthesis; chlorophyllide a -> 3,8-divinyl-chlorophyllide a biosynthesis I (aerobic, light-dependent)
Evidence in the reference record: computational
References: PMID 9770552

Summary (from the reference record of this pathway):
General Information: Chlorophyll a (Chla) and chlorophyll b (Chlb) are the light harvesting pigments that function to capture photons and transfer them to the reaction centers. Chla and Chlb share the same structure except for the side chain at C-7 which is a methyl group in Chla and a formyl group in Chlb. Whereas the biosynthesis of Chla has been widely reported (see chlorophyll a biosynthesis I and chlorophyll a biosynthesis II), that of Chlb has been more elusive. Although it has long been known that Chla appears before Chlb when chlorophyll synthesis begins, little was known of the formation of the formyl group of Chlb. The discovery of the chlorophyllide a oxidase (CAO) showed that this enzyme was sufficient for the transition of a- to b-type chlorophyll pigments [PMID 10758481, 10468639]. The subsequent reduction of Chlb, back to Chla (and its hydrolysis to chlorophyllide a) suggested the existence of a cyclic pathway for chlorophylls interconversion [PMID 8576141, 16228557].

Reaction steps:
1. chlorophyllide b + phytyl diphosphate + 2 H+ => chlorophyll b + diphosphate (EC 2.5.1.62; RXN-7674)
   no enzyme is linked to this step in the database
   follows step 7
2. chlorophyll b + NAD(P)H => 71-hydroxychlorophyll a + NAD(P)+ (EC 1.1.1.294; RXN-7678)
   enzyme: chlorophyll b reductase, encoded by LOC104592199, LOC104595194, LOC104604139
3. 71-hydroxychlorophyll a + 2 reduced ferredoxin [iron-sulfur] cluster + 2 H+ => chlorophyll a + 2 oxidized ferredoxin [iron-sulfur] cluster + H2O (EC 1.17.7.2; RXN-7679)
   enzyme: 71-hydroxychlorophyll a reductase, encoded by LOC104587634
4. chlorophyll a + diphosphate => chlorophyllide a + phytyl diphosphate + H+ (EC 2.5.1.62; RXN1F-66)
   enzyme: chlorophyll synthetase, encoded by LOC104602567, LOC104594932
5. chlorophyllide a + dioxygen + NADPH + H+ => 71-hydroxychlorophyllide a + H2O + NADP+ (EC 1.13.12.14; RXN-7676)
   enzyme: Chlorophyllide a oxygenase, encoded by LOC104587061, LOC104587818
6. 71-hydroxychlorophyllide a + dioxygen + NADPH + H+ => 71-dihydroxychlorophyllide a + H2O + NADP+ (EC 1.13.12.14; RXN-7677)
   enzyme: 71-hydroxychlorophyllide a monooxygenase, encoded by LOC104587061, LOC104587818
7. 71-dihydroxychlorophyllide a => chlorophyllide b + H2O (RXN-18400; spontaneous)

Genes (8): LOC104592199, LOC104595194, LOC104604139, LOC104587634, LOC104602567, LOC104594932, LOC104587061, LOC104587818
